Pathway: Monobactam biosynthesis - Faecalibacter bovis
KEGG pathway fbo00261
Organism: Faecalibacter bovis (Prokaryotes > Bacteria > Bacteroidota > Faecalibacter)
The steps and any description are KEGG's general ones. This genome's genes are matched to them by orthology.
Class: Metabolism > Biosynthesis of other secondary metabolites

Reactions:
  L-Aspartate => 4-Phospho-L-aspartate. ATP + L-Aspartate <=> ADP + 4-Phospho-L-aspartate (R00480, EC 2.7.2.4). Catalysed by aspartate kinase: J9309_04290.
  Pyruvate + L-Aspartate 4-semialdehyde => (2S,4S)-4-Hydroxy-2,3,4,5-tetrahydrodipicolinate. L-Aspartate 4-semialdehyde + Pyruvate <=> (2S,4S)-4-Hydroxy-2,3,4,5-tetrahydrodipicolinate + H2O (R10147, EC 4.3.3.7). Catalysed by 4-hydroxy-tetrahydrodipicolinate synthase: J9309_11920.
  (2S,4S)-4-Hydroxy-2,3,4,5-tetrahydrodipicolinate => 2,3,4,5-Tetrahydrodipicolinate. 2,3,4,5-Tetrahydrodipicolinate + NAD+ + H2O <=> (2S,4S)-4-Hydroxy-2,3,4,5-tetrahydrodipicolinate + NADH + H+ (R04198, EC 1.17.1.8). Catalysed by 4-hydroxy-tetrahydrodipicolinate reductase: dapB (J9309_12150).
  (2S,4S)-4-Hydroxy-2,3,4,5-tetrahydrodipicolinate => 2,3,4,5-Tetrahydrodipicolinate. 2,3,4,5-Tetrahydrodipicolinate + NADP+ + H2O <=> (2S,4S)-4-Hydroxy-2,3,4,5-tetrahydrodipicolinate + NADPH + H+ (R04199, EC 1.17.1.8). Catalysed by 4-hydroxy-tetrahydrodipicolinate reductase: dapB.

Other genes on the map:
  J9309_04860: aspartate-semialdehyde dehydrogenase [K00133; EC 1.2.1.11]
